Glycolysis / Gluconeogenesis - Paenalkalicoccus suaedae
KEGG pathway psua00010
Organism: Paenalkalicoccus suaedae (Prokaryotes > Bacteria > Bacilli > Paenalkalicoccus)
Derived from the reference map by orthology, which does not show that the pathway is active here.
Class: Metabolism > Carbohydrate metabolism

Glycolysis is the process of converting glucose into pyruvate and generating small amounts of ATP (energy) and NADH (reducing power). It is a central pathway that produces important precursor metabolites: six-carbon compounds of glucose-6P and fructose-6P and three-carbon compounds of glycerone-P, glyceraldehyde-3P, glycerate-3P, phosphoenolpyruvate, and pyruvate. Acetyl-CoA, another important precursor metabolite, is produced by oxidative decarboxylation of pyruvate. When the enzyme genes of this pathway are examined in completely sequenced genomes, the reaction steps of three-carbon compounds from glycerone-P to pyruvate form a conserved core module, which is found in almost all organisms and which sometimes contains operon structures in bacterial genomes. Gluconeogenesis is a synthesis pathway of glucose from noncarbohydrate precursors. It is essentially a reversal of glycolysis with minor variations of alternative paths.

[Glycolysis (Embden-Meyerhof pathway), glucose => pyruvate (module M00001, complete in this genome)]
(1) alpha-D-Glucose => alpha-D-Glucose 6-phosphate. ATP + alpha-D-Glucose <=> ADP + alpha-D-Glucose 6-phosphate (R01786, EC 2.7.1.2). Catalysed by glucokinase: FLK61_29805, FLK61_38080, FLK61_40320.
(2) alpha-D-Glucose 6-phosphate <=> D-Fructose 6-phosphate (R13199, EC 5.3.1.9). Catalysed by glucose-6-phosphate isomerase: FLK61_36515.
(3) D-Fructose 6-phosphate => D-Fructose 1,6-bisphosphate. ATP + D-Fructose 6-phosphate <=> ADP + D-Fructose 1,6-bisphosphate (R00756, EC 2.7.1.11). Catalysed by 6-phosphofructokinase 1: pfkA (FLK61_31180), pfkA (FLK61_35840).
(4) D-Fructose 1,6-bisphosphate <=> Glycerone phosphate + D-Glyceraldehyde 3-phosphate (R01068, EC 4.1.2.13). Catalysed by fructose-bisphosphate aldolase, class II: fba (FLK61_39930).
(5) Glycerone phosphate <=> D-Glyceraldehyde 3-phosphate. D-Glyceraldehyde 3-phosphate <=> Glycerone phosphate (R01015, EC 5.3.1.1). Catalysed by triosephosphate isomerase (TIM): FLK61_37020.
(6) D-Glyceraldehyde 3-phosphate <=> 3-Phospho-D-glyceroyl phosphate. D-Glyceraldehyde 3-phosphate + Orthophosphate + NAD+ <=> 3-Phospho-D-glyceroyl phosphate + NADH + H+ (R01061, EC 1.2.1.12, 1.2.1.59). Catalysed by glyceraldehyde 3-phosphate dehydrogenase (phosphorylating): gap (FLK61_37030); glyceraldehyde-3-phosphate dehydrogenase (NAD(P)+) (phosphorylating): FLK61_35770. Alternatively: D-Glyceraldehyde 3-phosphate + Orthophosphate + NADP+ <=> 3-Phospho-D-glyceroyl phosphate + NADPH + H+ (R01063, EC 1.2.1.59). Catalysed by glyceraldehyde-3-phosphate dehydrogenase (NAD(P)+) (phosphorylating): FLK61_35770.
(7) 3-Phospho-D-glyceroyl phosphate <=> 3-Phospho-D-glycerate. ATP + 3-Phospho-D-glycerate <=> ADP + 3-Phospho-D-glyceroyl phosphate (R01512, EC 2.7.2.3). Catalysed by phosphoglycerate kinase: FLK61_37025.
(8) 3-Phospho-D-glycerate <=> 2-Phospho-D-glycerate. 2-Phospho-D-glycerate <=> 3-Phospho-D-glycerate (R01518, EC 5.4.2.11, 5.4.2.12). Catalysed by 2,3-bisphosphoglycerate-dependent phosphoglycerate mutase: FLK61_23230; 2,3-bisphosphoglycerate-independent phosphoglycerate mutase: FLK61_37015.
(9) 2-Phospho-D-glycerate <=> Phosphoenolpyruvate. 2-Phospho-D-glycerate <=> Phosphoenolpyruvate + H2O (R00658, EC 4.2.1.11). Catalysed by enolase 1/2/3: eno (FLK61_37010).
(10) Phosphoenolpyruvate => Pyruvate. ATP + Pyruvate <=> ADP + Phosphoenolpyruvate (R00200, EC 2.7.1.40). Catalysed by pyruvate kinase: pyk (FLK61_35835).

[Pyruvate oxidation, pyruvate => acetyl-CoA (module M00307, complete in this genome)]
(1) Pyruvate + Thiamin diphosphate => 2-(alpha-Hydroxyethyl)thiamine diphosphate. Pyruvate + Thiamin diphosphate <=> 2-(alpha-Hydroxyethyl)thiamine diphosphate + CO2 (R00014, EC 1.2.4.1). Catalysed by pyruvate dehydrogenase E1 component subunit alpha: pdhA (FLK61_33350); pyruvate dehydrogenase E1 component subunit beta: FLK61_33345.
(2) 2-(alpha-Hydroxyethyl)thiamine diphosphate + Enzyme N6-(lipoyl)lysine <=> [Dihydrolipoyllysine-residue acetyltransferase] S-acetyldihydrolipoyllysine + Thiamin diphosphate (R03270, EC 1.2.4.1). Catalysed by pyruvate dehydrogenase E1 component subunit alpha: pdhA; pyruvate dehydrogenase E1 component subunit beta: FLK61_33345.
(3) [Dihydrolipoyllysine-residue acetyltransferase] S-acetyldihydrolipoyllysine <=> Acetyl-CoA + Enzyme N6-(dihydrolipoyl)lysine. Acetyl-CoA + Enzyme N6-(dihydrolipoyl)lysine <=> CoA + [Dihydrolipoyllysine-residue acetyltransferase] S-acetyldihydrolipoyllysine (R02569, EC 2.3.1.12). Catalysed by pyruvate dehydrogenase E2 component (dihydrolipoyllysine-residue acetyltransferase): FLK61_33340, FLK61_38175.
- Alternative to steps 1-3: Pyruvate => Acetyl-CoA. Pyruvate + CoA + NAD+ <=> Acetyl-CoA + CO2 + NADH + H+ (R00209, EC 1.2.1.104). Catalysed by pyruvate dehydrogenase E1 component subunit alpha: pdhA; pyruvate dehydrogenase E1 component subunit beta: FLK61_33345; dihydrolipoyl dehydrogenase: lpdA (FLK61_30115), lpdA (FLK61_33335), lpdA (FLK61_38170); pyruvate dehydrogenase E2 component (dihydrolipoyllysine-residue acetyltransferase): FLK61_33340, FLK61_38175.
(4) Enzyme N6-(dihydrolipoyl)lysine <=> Enzyme N6-(lipoyl)lysine. Enzyme N6-(dihydrolipoyl)lysine + NAD+ <=> Enzyme N6-(lipoyl)lysine + NADH + H+ (R07618, EC 1.8.1.4). Catalysed by dihydrolipoyl dehydrogenase: lpdA.

[Further reactions]
- D-Fructose 1,6-bisphosphate => D-Fructose 6-phosphate. D-Fructose 1,6-bisphosphate + H2O <=> D-Fructose 6-phosphate + Orthophosphate (R00762, EC 3.1.3.11). Catalysed by fructose-1,6-bisphosphatase II: glpX (FLK61_36725), glpX (FLK61_39915).
- alpha-D-Glucose <=> beta-D-Glucose (R01602, EC 5.1.3.3). Catalysed by aldose 1-epimerase: FLK61_28435.
- beta-D-Glucose => beta-D-Glucose 6-phosphate. ATP + beta-D-Glucose <=> ADP + beta-D-Glucose 6-phosphate (R01600, EC 2.7.1.2). Catalysed by glucokinase: FLK61_29805, FLK61_38080, FLK61_40320.
- alpha-D-Glucose 6-phosphate <=> beta-D-Glucose 6-phosphate (R02739, EC 5.3.1.9). Catalysed by glucose-6-phosphate isomerase: FLK61_36515.
- alpha-D-Glucose 6-phosphate <=> beta-D-Fructose 6-phosphate (R02740, EC 5.3.1.9). Catalysed by glucose-6-phosphate isomerase: FLK61_36515.
- D-Glyceraldehyde 3-phosphate => 3-Phospho-D-glycerate. D-Glyceraldehyde 3-phosphate + NADP+ + H2O <=> 3-Phospho-D-glycerate + NADPH + H+ (R01058, EC 1.2.1.9). Catalysed by glyceraldehyde-3-phosphate dehydrogenase (NADP+): FLK61_36550.
- Pyruvate <=> Phosphoenolpyruvate. ATP + Pyruvate + Orthophosphate <=> AMP + Phosphoenolpyruvate + Diphosphate (R00206, EC 2.7.9.1). Catalysed by pyruvate, orthophosphate dikinase: FLK61_38250.
- Acetate => Acetyl-CoA. ATP + Acetate + CoA <=> AMP + Diphosphate + Acetyl-CoA (R00235, EC 6.2.1.1). Catalysed by acetyl-CoA synthetase: acsA (FLK61_31100), acsA (FLK61_36920).
- Acetaldehyde <=> Acetate. Acetaldehyde + NAD+ + H2O <=> Acetate + NADH + H+ (R00710, EC 1.2.1.3). Catalysed by aldehyde dehydrogenase (NAD+): FLK61_27820.
- Acetaldehyde <=> Acetate. Acetaldehyde + NADP+ + H2O <=> Acetate + NADPH + H+ (R00711, EC 1.2.1.-). Catalysed by aldehyde dehydrogenase: FLK61_41595.
- (S)-Lactate <=> Pyruvate. (S)-Lactate + NAD+ <=> Pyruvate + NADH + H+ (R00703, EC 1.1.1.27). Catalysed by L-lactate dehydrogenase: FLK61_29775.
- Ethanol <=> Acetaldehyde. Ethanol + NADP+ <=> Acetaldehyde + NADPH + H+ (R00746, EC 1.1.1.2). Catalysed by alcohol dehydrogenase (NADP+): FLK61_24810.
- D-Glucose 1-phosphate <=> alpha-D-Glucose 6-phosphate (R00959, EC 5.4.2.2). Catalysed by phosphoglucomutase: FLK61_28460.
- D-Glucose => alpha-D-Glucose 6-phosphate. Protein N(pi)-phospho-L-histidine + D-Glucose <=> Protein histidine + alpha-D-Glucose 6-phosphate (R02738, EC 2.7.1.199). Catalysed by sugar PTS system EIIA component: FLK61_30320; glucose PTS system EIICBA or EIICB component: FLK61_37270, FLK61_38580.
- Salicin => Salicin 6-phosphate. Protein N(pi)-phospho-L-histidine + Salicin <=> Protein histidine + Salicin 6-phosphate (R04394, EC 2.7.1.-). Catalysed by sugar PTS system EIIA component: FLK61_30320.
- Salicin 6-phosphate => beta-D-Glucose 6-phosphate. Salicin 6-phosphate + H2O <=> Salicyl alcohol + beta-D-Glucose 6-phosphate (R05134, EC 3.2.1.86). Catalysed by 6-phospho-beta-glucosidase: FLK61_24025, ascB (FLK61_26750), FLK61_26755, FLK61_37755.
- Arbutin => Arbutin 6-phosphate. Protein N(pi)-phospho-L-histidine + Arbutin <=> Protein histidine + Arbutin 6-phosphate (R05132, EC 2.7.1.-). Catalysed by sugar PTS system EIIA component: FLK61_30320.
- Arbutin 6-phosphate => beta-D-Glucose 6-phosphate. Arbutin 6-phosphate + H2O <=> Hydroquinone + beta-D-Glucose 6-phosphate (R05133, EC 3.2.1.86). Catalysed by 6-phospho-beta-glucosidase: FLK61_24025, ascB, FLK61_26755, FLK61_37755.

[Compounds on the reference map, across all species]
Pyruvate; Acetyl-CoA; D-Glucose; Acetate; Oxaloacetate; Thiamin diphosphate; Phosphoenolpyruvate; Acetaldehyde; D-Fructose 6-phosphate; D-Glucose 1-phosphate; Glycerone phosphate; D-Glyceraldehyde 3-phosphate; (S)-Lactate; 3-Phospho-D-glycerate; beta-D-Glucose; 3-Phospho-D-glyceroyl phosphate; alpha-D-Glucose; D-Fructose 1,6-bisphosphate; Ethanol; 2-Phospho-D-glycerate; alpha-D-Glucose 6-phosphate; 2,3-Bisphospho-D-glycerate; beta-D-Glucose 6-phosphate; Salicin; 2-(alpha-Hydroxyethyl)thiamine diphosphate; Arbutin; Arbutin 6-phosphate; Salicin 6-phosphate; Enzyme N6-(lipoyl)lysine; Enzyme N6-(dihydrolipoyl)lysine; [Dihydrolipoyllysine-residue acetyltransferase] S-acetyldihydrolipoyllysine

[Modules complete in this genome]
- Glycolysis, core module involving three-carbon compounds (M00002)
- Glycolysis (Embden-Meyerhof pathway), glucose => pyruvate (M00001)
- Pyruvate oxidation, pyruvate => acetyl-CoA (M00307)

[Related pathways]
- Citrate cycle (TCA cycle); Pentose phosphate pathway; Starch and sucrose metabolism; Pyruvate metabolism; Propanoate metabolism; Carbon fixation by Calvin cycle
